Toluene degradation - Methylobacterium mesophilicum
KEGG pathway mmes00623
Organism: Methylobacterium mesophilicum (Prokaryotes > Bacteria > Alphaproteobacteria > Methylobacterium)
Projected from a reference pathway through KEGG orthologs, so not all of it need apply to this organism.
Class: Metabolism > Xenobiotics biodegradation and metabolism

[Reactions]
3-Cresol => 2,3-Dihydroxytoluene. 3-Cresol + Oxygen + NADPH + H+ <=> 2,3-Dihydroxytoluene + NADP+ + H2O (R03566, EC 1.14.13.7). Catalysed by phenol 2-monooxygenase (NADPH): MMSR116_21730.
3-Chloro-2-methyldienelactone => 3-Chloro-2-methylmaleylacetate. 3-Chloro-2-methyldienelactone + H2O <=> 3-Chloro-2-methylmaleylacetate (R09220, EC 3.1.1.45). Catalysed by carboxymethylenebutenolidase: MMSR116_14005.
2-Chloro-5-methyl-cis-dienelactone => 2-Chloro-5-methylmaleylacetate. 2-Chloro-5-methyl-cis-dienelactone + H2O <=> 2-Chloro-5-methylmaleylacetate (R09222, EC 3.1.1.45). Catalysed by carboxymethylenebutenolidase: MMSR116_14005.

[Compounds on the reference map, across all species]
Succinyl-CoA; 4-Hydroxybenzoate; Benzoate; 3,4-Dihydroxybenzoate; Benzaldehyde; Benzoyl-CoA; Benzyl alcohol; 3-Hydroxybenzoate; 4-Hydroxybenzaldehyde; Toluene; 3-Cresol; 4-Cresol; o-Cresol; 4-Sulfobenzoate; 2,3-Dihydroxytoluene; 3-Hydroxybenzaldehyde; 3-Hydroxybenzyl alcohol; 3-Methyl-cis,cis-hexadienedioate; 3-Methylmuconolactone; 4-Methylmuconolactone; Toluene-cis-dihydrodiol; Toluene-4-sulfonate; 4-Sulfobenzyl alcohol; 4-Sulfobenzaldehyde; 4-Methylcatechol; Benzylsuccinate; Benzylsuccinyl-CoA; E-Phenylitaconyl-CoA; (2S)-[(R)-Hydroxy(phenyl)methyl]succinyl-CoA; (S)-2-Benzoylsuccinyl-CoA; 2,4-Dimethylphenol; 2,4-Dichlorotoluene; 4,6-Dichloro-3-methyl-cis-1,2-dihydroxycyclohexa-3,5-diene; 4,6-Dichloro-3-methylcatechol; 3,5-Dichloro-2-methylmuconate; 2-Chloro-5-methyl-cis-dienelactone; 2-Chloro-5-methylmaleylacetate; 5-Methylmaleylacetate; 2-Methyl-3-oxoadipate; 3,5-Dichloro-2-methylmuconolactone; 3-Chloro-2-methyldienelactone; 3-Chloro-2-methylmaleylacetate; 4-Methyl-3-oxoadipate-enol-lactone; 4-Methyl-3-oxoadipate; 4-Hydroxy-3-methylbenzaldehyde; 4-Hydroxy-3-methylbenzoate; 4-Hydroxyisophthalate

[Related pathways]
Benzoate degradation
